A KEGG organism pathway
Organism: Salpingoeca rosetta (Eukaryotes > Protists > other Opisthokonta > Choanoflagellates)
Genes are placed on KEGG's reference pathway by orthology. The organism may not use every step.

Reactions:
Acetyl-CoA <=> Acetoacetyl-CoA. 2 Acetyl-CoA <=> CoA + Acetoacetyl-CoA (R00238, EC 2.3.1.9). Catalysed by acetyl-CoA C-acetyltransferase: PTSG_07353.
(S)-3-Hydroxy-3-methylglutaryl-CoA => Acetoacetate + Acetyl-CoA. (S)-3-Hydroxy-3-methylglutaryl-CoA <=> Acetyl-CoA + Acetoacetate (R01360, EC 4.1.3.4). Catalysed by hydroxymethylglutaryl-CoA lyase: PTSG_09121.
L-Glutamate => 4-Aminobutanoate. L-Glutamate <=> 4-Aminobutanoate + CO2 (R00261, EC 4.1.1.15). Catalysed by glutamate decarboxylase: PTSG_06384.
Acetoacetate <=> Acetoacetyl-CoA. Succinyl-CoA + Acetoacetate <=> Succinate + Acetoacetyl-CoA (R00410, EC 2.8.3.5). Catalysed by 3-oxoacid CoA-transferase: PTSG_01063.
Butanoyl-CoA => Crotonoyl-CoA. Butanoyl-CoA + FAD <=> FADH2 + Crotonoyl-CoA (R01175, EC 1.3.8.1). Catalysed by butyryl-CoA dehydrogenase: PTSG_03010.
Crotonoyl-CoA <=> (S)-3-Hydroxybutanoyl-CoA. (S)-3-Hydroxybutanoyl-CoA <=> Crotonoyl-CoA + H2O (R03026, EC 4.2.1.17). Catalysed by enoyl-CoA hydratase: PTSG_03836; enoyl-CoA hydratase / long-chain 3-hydroxyacyl-CoA dehydrogenase: PTSG_07214.
2-Oxoglutarate => 2-Hydroxyglutarate. 2-Hydroxyglutarate + FAD <=> 2-Oxoglutarate + FADH2 (R03534, EC 1.1.99.2). Catalysed by 2-hydroxyglutarate dehydrogenase: PTSG_00278.

Compounds on the reference map, across all species:
Pyruvate; Acetyl-CoA; L-Glutamate; 2-Oxoglutarate; Succinate; Succinyl-CoA; Fumarate; Methanol; Butanoyl-CoA; Acetoacetate; Acetone; Succinate semialdehyde; Butanoic acid; Acetoacetyl-CoA; 4-Aminobutanoate; (S)-3-Hydroxy-3-methylglutaryl-CoA; (R)-Malate; Diacetyl; (R)-Acetoin; Crotonoyl-CoA; 4-Hydroxybutanoic acid; (R)-3-Hydroxybutanoate; (S)-3-Hydroxybutanoyl-CoA; Maleic acid; Butanal; (S)-Acetoin; Propan-2-ol; Vinylacetyl-CoA; Glutaconyl-1-CoA; Butanoylphosphate; 2-Hydroxyglutarate; (R,R)-Butane-2,3-diol; (S,S)-Butane-2,3-diol; 2-Hydroxyglutaryl-CoA; (R)-3-Hydroxybutanoyl-CoA; (R)-3-((R)-3-Hydroxybutanoyloxy)butanoate; (S)-2-Acetolactate; 1-Butanol; Poly-beta-hydroxybutyrate; 3-Butynoate; 3-Butyn-1-al; 3-Butyn-1-ol; 4-Hydroxybutyryl-CoA; Methyl acetate; meso-2,3-Butanediol; Propane; Butane

This pathway is Butanoate metabolism - Salpingoeca rosetta.
KEGG pathway sre00650
Class: Metabolism > Carbohydrate metabolism

Related pathways:
Glycolysis / Gluconeogenesis; Citrate cycle (TCA cycle); Alanine, aspartate and glutamate metabolism; Arginine and proline metabolism; Pyruvate metabolism; Vitamin B6 metabolism
